Organism: Limosilactobacillus equigenerosi DSM 18793 = JCM 14505. Proteins placed by automatic annotation (unreviewed entries).

Sub-pathway: (S)-3-hydroxy-3-methylglutaryl-CoA from (R)-mevalonate
Step 1 of 1: hydroxymethylglutaryl-CoA reductase (EC 1.1.1.88). Genes: FC21_GL001331 (A0A0R1UUJ2)
  (R)-mevalonate + 2 NAD(+) + CoA = (3S)-3-hydroxy-3-methylglutaryl-CoA + 2 NADH + 2 H(+) [RHEA:14833]

Pathway: (R)-mevalonate degradation (metabolic intermediate metabolism) in Limosilactobacillus equigenerosi DSM 18793 = JCM 14505.
